# Dioxin degradation - Thalassotalea nanhaiensis
KEGG pathway tnn00621
Organism: Thalassotalea nanhaiensis (Prokaryotes > Bacteria > other Gammaproteobacteria > Thalassotalea)
Projected from a reference pathway through KEGG orthologs, so not all of it need apply to this organism.
Only part of this genome's gene assignments is listed here.
Class: Metabolism > Xenobiotics biodegradation and metabolism

Dioxins and dioxin-like compounds, including PCDDs, PCDFs and PCBs, are persistent organic pollutants (POPs) that are resistant to environmental degradation. However, POPs can be degraded by certain microorganisms with acquisition of a novel set of enzymes, such as biphenyl degradation by Paraburkholderia xenovorans LB400 involving four novel enzymes encoded in operon-like structures. DDT, another POP, and carbazol are also known to be degraded in similar pathways.

Reactions:
  2-Hydroxy-2,4-pentadienoate => 4-Hydroxy-2-oxopentanoate. 2-Hydroxy-2,4-pentadienoate + H2O <=> 4-Hydroxy-2-oxopentanoate (R02601, EC 4.2.1.80). Catalysed by 2-keto-4-pentenoate hydratase: RI845_05115.
  4-Hydroxy-2-oxopentanoate => Pyruvate + Acetaldehyde. Acetaldehyde + Pyruvate <=> 4-Hydroxy-2-oxopentanoate (R00750, EC 4.1.3.39). Catalysed by 4-hydroxy 2-oxovalerate aldolase: dmpG (RI845_05125).
  Acetaldehyde => Acetyl-CoA. Acetaldehyde + CoA + NAD+ <=> Acetyl-CoA + NADH + H+ (R00228, EC 1.2.1.10). Catalysed by acetaldehyde dehydrogenase: RI845_05120.
  gamma-Oxalocrotonate => 2-Hydroxy-2,4-pentadienoate. gamma-Oxalocrotonate <=> 2-Hydroxy-2,4-pentadienoate + CO2 (R02602, EC 4.1.1.77). Catalysed by 2-oxo-3-hexenedioate decarboxylase: RI845_05130.
